Organism: Arabis alpina
Source: PlantRegMap
Method: promoter scan with the factor's binding motif, no further support

Genes with the motif in their promoter (182):
AALP_AA1G006700 AALP_AA1G022600 AALP_AA1G054500 AALP_AA1G092400 AALP_AA1G101000 AALP_AA1G130200 AALP_AA1G134600 AALP_AA1G139100 AALP_AA1G163200 AALP_AA1G168200 AALP_AA1G173500 AALP_AA1G215900 AALP_AA1G233300 AALP_AA1G236900 AALP_AA1G238400 AALP_AA1G238500 AALP_AA1G266600 AALP_AA1G282400 AALP_AA1G304800 AALP_AA1G324700 AALP_AA2G002900 AALP_AA2G014200 AALP_AA2G039500 AALP_AA2G052300 AALP_AA2G054700
AALP_AA2G082100 AALP_AA2G083900 AALP_AA2G091200 AALP_AA2G115800 AALP_AA2G216600 AALP_AA2G230100 AALP_AA3G022100 AALP_AA3G022400 AALP_AA3G044700 AALP_AA3G044800 AALP_AA3G051000 AALP_AA3G051400 AALP_AA3G056300 AALP_AA3G076000 AALP_AA3G093400 AALP_AA3G093500 AALP_AA3G103400 AALP_AA3G103500 AALP_AA3G117100 AALP_AA3G149700 AALP_AA3G158100 AALP_AA3G183100 AALP_AA3G200900 AALP_AA3G217700 AALP_AA3G238200
AALP_AA3G265400 AALP_AA3G292400 AALP_AA3G309600 AALP_AA3G317300 AALP_AA3G330700 AALP_AA3G333400 AALP_AA3G337600 AALP_AA3G351700 AALP_AA4G002600 AALP_AA4G051100 AALP_AA4G057300 AALP_AA4G072200 AALP_AA4G111900 AALP_AA4G134600 AALP_AA4G181800 AALP_AA4G207500 AALP_AA4G209500 AALP_AA4G224000 AALP_AA4G246600 AALP_AA5G002500 AALP_AA5G020800 AALP_AA5G070100 AALP_AA5G086000 AALP_AA5G093600 AALP_AA5G095600
AALP_AA5G106500 AALP_AA5G128100 AALP_AA5G131200 AALP_AA5G136400 AALP_AA5G151000 AALP_AA5G162700 AALP_AA5G163200 AALP_AA5G169400 AALP_AA5G250000 AALP_AA5G252000 AALP_AA5G266800 AALP_AA5G286400 AALP_AA6G029500 AALP_AA6G050200 AALP_AA6G054200 AALP_AA6G055200 AALP_AA6G079900 AALP_AA6G088700 AALP_AA6G182100 AALP_AA6G217500 AALP_AA6G219500 AALP_AA6G241300 AALP_AA6G259700 AALP_AA6G293500 AALP_AA6G331700
AALP_AA6G341900 AALP_AA7G017400 AALP_AA7G020200 AALP_AA7G023900 AALP_AA7G051400 AALP_AA7G051600 AALP_AA7G055300 AALP_AA7G057000 AALP_AA7G093700 AALP_AA7G109500 AALP_AA7G118000 AALP_AA7G140300 AALP_AA7G166400 AALP_AA7G172600 AALP_AA7G188800 AALP_AA7G211000 AALP_AA7G252100 AALP_AA7G254900 AALP_AA7G255100 AALP_AA7G256500 AALP_AA7G268100 AALP_AA7G272600 AALP_AA7G273800 AALP_AA8G044900 AALP_AA8G046200
AALP_AA8G065000 AALP_AA8G078000 AALP_AA8G085500 AALP_AA8G095200 AALP_AA8G101400 AALP_AA8G116900 AALP_AA8G122500 AALP_AA8G131100 AALP_AA8G131200 AALP_AA8G164900 AALP_AA8G178200 AALP_AA8G178300 AALP_AA8G234400 AALP_AA8G243100 AALP_AA8G251500 AALP_AA8G257000 AALP_AA8G257900 AALP_AA8G280800 AALP_AA8G296700 AALP_AA8G304700 AALP_AA8G310700 AALP_AA8G331400 AALP_AA8G356900 AALP_AA8G391100 AALP_AA8G398100
AALP_AA8G423000 AALP_AA8G427200 AALP_AA8G432500 AALP_AA8G432600 AALP_AA8G450900 AALP_AA8G453200 AALP_AA8G462000 AALP_AA8G462200 AALP_AA8G492500 AALP_AAs38949U000100 AALP_AAs39002U000200 AALP_AAs44839U000100 AALP_AAs47884U000100 AALP_AAs51321U000100 AALP_AAs51321U001000 AALP_AAs51720U000400 AALP_AAs52045U000100 AALP_AAs52045U000300 AALP_AAs54367U000900 AALP_AAs57259U000100 AALP_AAs58574U000500 AALP_AAs62749U000100 AALP_AAs63146U000100 AALP_AAs64104U000700 AALP_AAs65178U000100
AALP_AAs65400U000600 AALP_AAs70435U000100 AALP_AAs71350U000100 AALP_AAs73216U000100 AALP_AAs73682U000100 AALP_AAs74140U000100 PFK

Regulon: AALP_AA6G110400 targets
